# Protein homeostasis > ubiquitin-proteasome system > N-degron pathways > Ac/N-degron pathway > Doa10 E3 ubiquitin ligase complex > E2 ubiquitin-conjugating component Ubc33/34

Organism: Arabidopsis thaliana
Source: MapMan bin assignment (MapMan store resource 532)

Genes assigned to this bin (2):
- UBC34 (ubiquitin-conjugating enzyme 34)
- UBC33 (ubiquitin-conjugating enzyme 33)

Identifier: 19.2.1.1.1.3
Parent bin: Protein homeostasis > ubiquitin-proteasome system > N-degron pathways > Ac/N-degron pathway > Doa10 E3 ubiquitin ligase complex
